Gluconeogenesis in Falsirhodobacter algicola

Class: Carbohydrate biosynthesis. Proteins placed by automatic annotation (unreviewed entries).

Member: glucose-6-phosphate isomerase (EC 5.3.1.9). Genes: pgi (GR316_03570, A0A8J8SKH5)
  alpha-D-glucose 6-phosphate = beta-D-fructose 6-phosphate [RHEA:11816]
Member: triose-phosphate isomerase (EC 5.3.1.1). Genes: tpiA (GR316_00690, A0A8J8SJX4)
  D-glyceraldehyde 3-phosphate = dihydroxyacetone phosphate [RHEA:18585]
Member: phosphoenolpyruvate carboxykinase (ATP) (EC 4.1.1.49). Genes: pckA (GR316_09805, A0A8J8MUM0)
  oxaloacetate + ATP = phosphoenolpyruvate + ADP + CO2 [RHEA:18617]
Member: pyruvate carboxylase (EC 6.4.1.1). Genes: GR316_12610 (A0A8J8SMC2)
  hydrogencarbonate + pyruvate + ATP = oxaloacetate + ADP + phosphate + H(+) [RHEA:20844]
